Monobactam biosynthesis - Pseudodesulfovibrio methanolicus
KEGG pathway pmen00261
Organism: Pseudodesulfovibrio methanolicus (Prokaryotes > Bacteria > Thermodesulfobacteriota > Pseudodesulfovibrio)
The steps and any description are KEGG's general ones. This genome's genes are matched to them by orthology.
Only part of this genome's gene assignments is listed here.
Class: Metabolism > Biosynthesis of other secondary metabolites

Monobactams are beta-lactam antibiotics containing a monocyclic beta-lactam nucleus, which is structurally different from penicillin and cephalosporin core structures with another fused ring. This diagram shows biosynthesis of nocardicin A, a naturally occurring monobactam, via the pentapeptide formed by condensation of L-4-hydroxyphenylglycine (L-pHPG), L-arginine and L-serine. Other naturally occurring monobactams are also shown but the biosynthetic pathway is not yet fully characterized. Sulfazecin and other 3-aminomonobactamic acid derivatives are derived from serine or threonine, and tabtoxinine-beta-lactam is a phytotoxin. Aztreonam, a synthetic monobactam originally isolated as SQ 26,180 from Chromobacterium violaceum, is the first clinically used monobactam.

## Reactions
Sulfate => Adenylyl sulfate. ATP + Sulfate <=> Diphosphate + Adenylyl sulfate (R00529, EC 2.7.7.4). Catalysed by sulfate adenylyltransferase: sat (V8V93_01115), cysC (V8V93_09805).
Pyruvate + L-Aspartate 4-semialdehyde => (2S,4S)-4-Hydroxy-2,3,4,5-tetrahydrodipicolinate. L-Aspartate 4-semialdehyde + Pyruvate <=> (2S,4S)-4-Hydroxy-2,3,4,5-tetrahydrodipicolinate + H2O (R10147, EC 4.3.3.7). Catalysed by 4-hydroxy-tetrahydrodipicolinate synthase: dapA (V8V93_12485).
(2S,4S)-4-Hydroxy-2,3,4,5-tetrahydrodipicolinate => 2,3,4,5-Tetrahydrodipicolinate. 2,3,4,5-Tetrahydrodipicolinate + NAD+ + H2O <=> (2S,4S)-4-Hydroxy-2,3,4,5-tetrahydrodipicolinate + NADH + H+ (R04198, EC 1.17.1.8). Catalysed by 4-hydroxy-tetrahydrodipicolinate reductase: dapB (V8V93_10740).
(2S,4S)-4-Hydroxy-2,3,4,5-tetrahydrodipicolinate => 2,3,4,5-Tetrahydrodipicolinate. 2,3,4,5-Tetrahydrodipicolinate + NADP+ + H2O <=> (2S,4S)-4-Hydroxy-2,3,4,5-tetrahydrodipicolinate + NADPH + H+ (R04199, EC 1.17.1.8). Catalysed by 4-hydroxy-tetrahydrodipicolinate reductase: dapB.
